UMP biosynthesis via de novo pathway in Nocardia terpenica

Class: Pyrimidine metabolism. Proteins placed by automatic annotation (unreviewed entries).

Sub-pathway: (S)-dihydroorotate from bicarbonate
Step 1 of 3: carbamoyl-phosphate synthase (glutamine-hydrolyzing) (EC 6.3.5.5); glutaminase (EC 3.5.1.2). Genes: carA (AWN90_26325, A0A164NCL6)
  hydrogencarbonate + L-glutamine + 2 ATP + H2O = carbamoyl phosphate + L-glutamate + 2 ADP + phosphate + 2 H(+) [RHEA:18633]
  L-glutamine + H2O = L-glutamate + NH4(+) [RHEA:15889]
Step 1 of 3: carbamoyl-phosphate synthase (glutamine-hydrolyzing) (EC 6.3.5.5); carbamoyl-phosphate synthase (ammonia) (EC 6.3.4.16). Genes: carB (AWN90_26330, A0A164NCM7)
  hydrogencarbonate + L-glutamine + 2 ATP + H2O = carbamoyl phosphate + L-glutamate + 2 ADP + phosphate + 2 H(+) [RHEA:18633]
  hydrogencarbonate + NH4(+) + 2 ATP = carbamoyl phosphate + 2 ADP + phosphate + 2 H(+) [RHEA:18029]
Step 2 of 3: aspartate carbamoyltransferase (EC 2.1.3.2). Genes: pyrB (AWN90_26310, A0A164NCI6)
  carbamoyl phosphate + L-aspartate = N-carbamoyl-L-aspartate + phosphate + H(+) [RHEA:20013]
Step 3 of 3: dihydroorotase (EC 3.5.2.3). Genes: pyrC (AWN90_26315, A0A161XK62)
  (S)-dihydroorotate + H2O = N-carbamoyl-L-aspartate + H(+) [RHEA:24296]

Sub-pathway: orotate from (S)-dihydroorotate (quinone route)
Step 1 of 1: dihydroorotate dehydrogenase (quinone) (EC 1.3.5.2). Genes: pyrD (AWN90_28525, A0A164LTF9)
  (S)-dihydroorotate + a quinone = orotate + a quinol [RHEA:30187]

Sub-pathway: UMP from orotate
Step 1 of 2: orotate phosphoribosyltransferase (EC 2.4.2.10). Genes: pyrE (AWN90_20720, A0A161Z9J1), pyrE (AWN90_07145, A0A164IVJ4)
  orotidine 5'-phosphate + diphosphate = orotate + 5-phospho-alpha-D-ribose 1-diphosphate [RHEA:10380]
Step 2 of 2: orotidine-5'-phosphate decarboxylase (EC 4.1.1.23). Genes: AWN90_26340 (A0A164NCQ6)
  orotidine 5'-phosphate + H(+) = UMP + CO2 [RHEA:11596]
